Thiamine diphosphate biosynthesis in Microbacterium mitrae

Class: Cofactor biosynthesis. Proteins placed by automatic annotation (unreviewed entries).

Sub-pathway: 4-methyl-5-(2-phosphoethyl)-thiazole from 5-(2-hydroxyethyl)-4-methylthiazole
Step 1 of 1: hydroxyethylthiazole kinase (EC 2.7.1.50). Genes: thiM (FVP60_10985, A0A5C8HLX7)
  5-(2-hydroxyethyl)-4-methylthiazole + ATP = 4-methyl-5-(2-phosphooxyethyl)-thiazole + ADP + H(+) [RHEA:24212]

Sub-pathway: thiamine diphosphate from thiamine phosphate
Step 1 of 1: thiamine-phosphate kinase (EC 2.7.4.16). Genes: thiL (FVP60_02115, A0A5C8HP90)
  thiamine phosphate + ATP = thiamine diphosphate + ADP [RHEA:15913]
